Nonribosomal peptide structures - Dinoroseobacter shibae
KEGG pathway dsh01054
Organism: Dinoroseobacter shibae (Prokaryotes > Bacteria > Alphaproteobacteria > Dinoroseobacter)
The steps and any description are KEGG's general ones. This genome's genes are matched to them by orthology.
Class: Metabolism > Metabolism of terpenoids and polyketides

Genes
  Dshi_2199: aspartate/glutamate racemase family protein [K01779; EC 5.1.1.13]
